Oxidative phosphorylation in Capitella teleta

Class: Energy metabolism. Proteins placed by automatic annotation (unreviewed entries).

Member: cytochrome-c oxidase (EC 7.1.1.9). Genes: CapteG58631 (R7TLI0), CapteG228595 (R7V0D2), COXI (A0A1E1G7K9)
  4 Fe(II)-[cytochrome c] + O2 + 8 H(+)(in) = 4 Fe(III)-[cytochrome c] + 2 H2O + 4 H(+)(out) [RHEA:11436]
Other members. Genes: CapteG192668 (R7TS08), CapteG159268 (R7UEZ3), CapteG161420 (R7V7D4)
